MapMan bin: Lipid metabolism > lipid trafficking > endoplasmic reticulum-plastid lipid transfer > TGD lipid importer complex > ATPase component TGD3
Species: Davidia involucrata
Database: MapMan bin assignment (PLAZA 5.0)
Identifier: 5.8.2.2.3
Parent bin: Lipid metabolism > lipid trafficking > endoplasmic reticulum-plastid lipid transfer > TGD lipid importer complex

Genes assigned to this bin (2):
- Dinv04347
- Dinv29117
